One subsystem of 93221.13 (emmamglass/ProbioticsAndWomensHealth), a genome-scale metabolic model of Pandoraea pulmonicola: 5 reactions and 5 genes.
The model file names no subsystems; reactions are grouped by the subsystem or pathway that their identifiers have in BiGG, VMH, KEGG or MetaCyc, so a group may be only a fragment of its pathway.
Identifiers like ppul:RO07_03170 are KEGG genes, often of other species, which seem to stand in for this genome's matching genes.

1. R09233, EC 1.14.12.-, 1.14.12.24
   2,4-DNT + NADH + O2 + H+ <=> 4-Methyl-5-nitrocatechol + NAD + Nitrite  (cytosol)
   Genes: ppul:RO07_03170 or ppul:RO07_03185

2. rxn07804, EC 1.-.-.-
   Trinitrotoluene + 2 NADPH + 2 H+ <=> 4-Hydroxylamino-2,6-dinitrotoluene + H2O + 2 NADP  (cytosol)
   Genes: ppul:RO07_16980 or ppul:RO07_05005

3. rxn07807, EC 1.-.-.-
   2 NADH + 2 H+ + Trinitrotoluene <=> H2O + 2 NAD + 4-Hydroxylamino-2,6-dinitrotoluene  (cytosol)
   Genes: ppul:RO07_16980 or ppul:RO07_05005

4. rxn07832, EC 1.-.-.-
   2 NADH + 2 H+ + Trinitrotoluene <=> 2-Hydroxylamino-4,6-dinitrotoluene + H2O + 2 NAD  (cytosol)
   Genes: ppul:RO07_16980 or ppul:RO07_05005

5. acetyl-CoA:2,4-diamino-6-nitrotoluene N-acetyltransferase, EC 2.3.1.5
   2,4-Diamino-6-nitrotoluene + Acetyl-CoA => 4-Acetamido-2-amino-6-nitrotoluene + CoA  (cytosol)
   Genes: mthd:A3224_07940

Subsystem: Nitrotoluene degradation